# Biosynthesis of various plant secondary metabolites - Rhodophyticola porphyridii
KEGG pathway rpoh00999
Organism: Rhodophyticola porphyridii (Prokaryotes > Bacteria > Alphaproteobacteria > Rhodophyticola)
Projected from a reference pathway through KEGG orthologs, so not all of it need apply to this organism.
Only part of this genome's gene assignments is listed here.
Class: Metabolism > Biosynthesis of other secondary metabolites

[Reactions]
* L-Methionine => S-Adenosyl-L-methionine. Orthophosphate + Diphosphate + S-Adenosyl-L-methionine <=> ATP + L-Methionine + H2O (R00177, EC 2.5.1.6). Catalysed by S-adenosylmethionine synthetase: metK (ABWH90_12705).
